Organism: Bacteroides stercorirosoris. Proteins placed by automatic annotation (unreviewed entries).

Sub-pathway: acetyl-CoA from acetate
Step 1 of 2: acetate kinase (EC 2.7.2.1). Genes: ackA (SAMN05444350_10940, A0A1M6ECT3)
  acetate + ATP = acetyl phosphate + ADP [RHEA:11352]

Pathway: acetyl-CoA biosynthesis (metabolic intermediate biosynthesis) in Bacteroides stercorirosoris.
